# Streptomycin biosynthesis - Flavobacterium acetivorans
KEGG pathway fav00521
Organism: Flavobacterium acetivorans (Prokaryotes > Bacteria > Bacteroidota > Flavobacterium)
Projected from a reference pathway through KEGG orthologs, so not all of it need apply to this organism.
Only part of this genome's gene assignments is listed here.
Class: Metabolism > Biosynthesis of other secondary metabolites

[dTDP-L-Rha biosynthesis, Glc-1P => dTDP-L-Rha (module M00793, complete in this genome)]
Step 1: D-Glucose 1-phosphate => dTDP-glucose. Reaction R02328.
Step 2: dTDP-glucose => dTDP-4-oxo-6-deoxy-D-glucose. Reaction R06513.
Step 3: dTDP-4-oxo-6-deoxy-D-glucose <=> dTDP-4-dehydro-beta-L-rhamnose (R06514, EC 5.1.3.13). Catalysed by dTDP-4-dehydrorhamnose 3,5-epimerase: rfbC (LNP19_01555).
Step 4: dTDP-4-dehydro-beta-L-rhamnose => dTDP-L-rhamnose. dTDP-L-rhamnose + NADP+ <=> dTDP-4-dehydro-beta-L-rhamnose + NADPH + H+ (R02777, EC 1.1.1.133). Catalysed by dTDP-4-dehydrorhamnose reductase: rfbD (LNP19_01545).

[Modules complete in this genome]
- dTDP-L-Rha biosynthesis, Glc-1P => dTDP-L-Rha (M00793)
